MapMan bin: RNA biosynthesis > organelle machinery > RNA polymerase activities > plastid-encoded RNA polymerase (PEP) complex > regulatory co-factor components > component TAC18
Species: Calamus simplicifolius
Database: MapMan bin assignment (PLAZA 5.0)
Identifier: 15.6.1.2.3.8
Parent bin: RNA biosynthesis > organelle machinery > RNA polymerase activities > plastid-encoded RNA polymerase (PEP) complex > regulatory co-factor components

Genes assigned to this bin (2):
- CALSI_Maker00009307
- CALSI_Maker00041966
